1000568.3 (emmamglass/ProbioticsAndWomensHealth): Riboflavin metabolism
Organism: Megasphaera lornae
9 reactions and 9 genes.
The model file names no subsystems; reactions are grouped by the subsystem or pathway that their identifiers have in BiGG, VMH, KEGG or MetaCyc, so a group may be only a fragment of its pathway.
Gene identifiers with a prefix, such as med:MELS_1753, appear to be sequence matches in KEGG and can belong to other species.

1. 5-Amino-6-(5-Phosphoribitylamino)Uracil:Nadp+ 1'-Oxidoreductase, EC 1.1.1.193
   5-Amino-6--5-phosphoribitylaminouracil + NADP ⇌ NADPH + H+ + 5-Amino-6--5-phosphoribosylaminouracil  (cytosol)
   Genes: med:MELS_1753

2. 3,4-Dihydroxy-2-butanone 4-phosphate synthase, EC 4.1.99.12
   D-Ribulose5-phosphate → Formate + H+ + 3-4-dihydroxy-2-butanone4-phosphate  (cytosol)
   Genes: meg:DKB62_09435 or med:MELS_0145

3. 5-amino-6-(D-ribitylamino)uracil butanedionetransferase, EC 2.5.1.78
   3-4-dihydroxy-2-butanone4-phosphate + 4--1-D-Ribitylamino-5-aminouracil → 2 H2O + Phosphate + H+ + 6-7-Dimethyl-8--1-D-ribityllumazine  (cytosol)
   Genes: meg:DKB62_00440

4. 6,7-Dimethyl-8-(1-D-ribityl)lumazine:6,7-dimethyl-8-(1-D-ribityl), EC 2.5.1.9
   2 6-7-Dimethyl-8--1-D-ribityllumazine + H+ → Riboflavin + 4--1-D-Ribitylamino-5-aminouracil  (cytosol)
   Genes: meg:DKB62_00435

5. ATP:riboflavin 5'-phosphotransferase, EC 2.7.1.26
   ATP + Riboflavin ⇌ ADP + FMN  (cytosol)
   Genes: sbr:SY1_23010 or meg:DKB62_10830

6. ATP:FMN adenylyltransferase, EC 2.7.7.2
   ATP + FMN → PPi + FAD  (cytosol)
   Genes: sbr:SY1_23010 or meg:DKB62_10830

7. GTP 7,8-8,9-dihydrolase (diphosphate-forming), EC 3.5.4.25
   3 H2O + GTP → PPi + Formate + 3 H+ + 2,5-Diamino-6-(5'-phosphoribosylamino)-4-pyrimidineone  (cytosol)
   Genes: meg:DKB62_09435 or med:MELS_0145

8. 2,5-Diamino-6-hydroxy-4-(5-phosphoribosylamino)-pyrimidine 2-aminohydrolase, EC 3.5.4.26
   2,5-Diamino-6-(5'-phosphoribosylamino)-4-pyrimidineone + H2O + H+ → 5-Amino-6--5-phosphoribosylaminouracil + NH3  (cytosol)
   Genes: med:MELS_1753

9. 5-amino-6-(5-phosphoribitylamino)uracil phosphatase, EC 3.1.3.-, 3.1.3.104
   H2O + 5-Amino-6--5-phosphoribitylaminouracil → Phosphate + 4--1-D-Ribitylamino-5-aminouracil  (cytosol)
   Genes: vdn:NCTC11831_01384 or paee:R70331_26385